# Mannose type O-glycan biosynthesis - Halomicronema hongdechloris
KEGG pathway hhg00515
Organism: Halomicronema hongdechloris (Prokaryotes > Bacteria > Cyanobacteriota > Halomicronema)
Genes are placed on KEGG's reference pathway by orthology. The organism may not use every step.
Only part of this genome's gene assignments is listed here.
Class: Metabolism > Glycan biosynthesis and metabolism

Biosynthesis of mammalian O-mannosyl glycans is initiated by the transfer of mannose from mannose-P-Dol to serine or threonine residue, followed by extensions with N-acetylglucosamine (GlcNAc) and galactose (Gal) to generate core M1, M2 and M3 glycans. Core M1 and M2 glycans can then be further attached by fucose residues, sialic acid terminals and sulfatded glucuroinc acid terminals. Core M3 glycan is involved in the synthesis of alpha-dystroglycan, a heavily glycosylated protein found in muscle and brain tissues. Core M3 glycan contains a tandem repeat of ribitol 5-phosphate (Rbo5P) and -alpha3-GlcA-beta3-Xyl- repeating structures. Defects of genes encoding core glycans and modified core M3 glycans are associated with various congenital diseases, such as muscular dystrophies caused by reduced O-mannosylation of alpha-dystroglycan in skeletal muscles.

## Reactions
Dolichyl phosphate D-mannose + [Protein]-L-serine => (Man)1 (Ser/Thr)1. Dolichyl phosphate D-mannose + [Protein]-L-serine <=> Dolichyl phosphate + G13027 (R07620, EC 2.4.1.109). Catalysed by dolichyl-phosphate-mannose-protein mannosyltransferase: pmt (XM38_017900).
